Organism: Polaribacter gangjinensis. Proteins placed by automatic annotation (unreviewed entries).

Sub-pathway: protoheme from protoporphyrin-IX
Step 1 of 1: protoporphyrin ferrochelatase (EC 4.98.1.1); coproporphyrin ferrochelatase (EC 4.99.1.9). Genes: hemH (BTO13_00800, A0A2S7W8E3)
  heme b + 2 H(+) = protoporphyrin IX + Fe(2+) [RHEA:22584]
  Fe-coproporphyrin III + 2 H(+) = coproporphyrin III + Fe(2+) [RHEA:49572]

Pathway: protoheme biosynthesis (porphyrin-containing compound metabolism) in Polaribacter gangjinensis.
